RNA biosynthesis > transcriptional regulation > MYB  transcription factor superfamily > transcription factor (MYB-related)
Cucumis sativus L., MapMan bin assignment (PLAZA 5.0)

Identifier: 15.5.2.2
Parent bin: RNA biosynthesis > transcriptional regulation > MYB  transcription factor superfamily

Genes assigned to this bin (37):
CsaV3_1G001910 CsaV3_1G003670 CsaV3_1G005230 CsaV3_1G008110 CsaV3_1G040280 CsaV3_2G014710 CsaV3_2G025610 CsaV3_2G028700 CsaV3_2G028790 CsaV3_2G030210 CsaV3_3G002560 CsaV3_3G034120 CsaV3_3G035910 CsaV3_3G045170 CsaV3_3G045220 CsaV3_3G048000 CsaV3_3G049540 CsaV3_4G003240 CsaV3_4G003320 CsaV3_4G004280 CsaV3_4G026050 CsaV3_5G000690 CsaV3_5G008900 CsaV3_5G020780 CsaV3_5G029080
CsaV3_5G032040 CsaV3_6G004320 CsaV3_6G016400 CsaV3_6G042170 CsaV3_6G044120 CsaV3_7G000010 CsaV3_7G000030 CsaV3_7G000050 CsaV3_7G000070 CsaV3_7G023660 CsaV3_7G035310 CsaV3_UNG066550
